Organism: Botrytis hyacinthi. Proteins placed by automatic annotation (unreviewed entries).

Sub-pathway: CDP-diacylglycerol from sn-glycerol 3-phosphate
Step 3 of 3: phosphatidate cytidylyltransferase (EC 2.7.7.41). Genes: BHYA_0040g00130 (A0A4Z1GTR5)
  a 1,2-diacyl-sn-glycero-3-phosphate + CTP + H(+) = a CDP-1,2-diacyl-sn-glycerol + diphosphate [RHEA:16229]

Not placed at a step:
Other members. Genes: BHYA_0096g00200 (A0A4Z1GRU9)

Pathway: CDP-diacylglycerol biosynthesis (phospholipid metabolism) in Botrytis hyacinthi.
